Target: ARHGAP17
Organism: Homo sapiens
Evidence: text mining, prediction, high-throughput screens or automatic expansion of pathway diagrams; not curated as such by hand
Identifier: Q68EM7
Protein name: Rho GTPase-activating protein 17

Text-mined or predicted regulation:
- Transcription factors without a cited paper, each regulates transcription of ARHGAP17: CEBPA [PAZAR, ReMap, DoRothEA confidence B]; CTCF, E2F1, E2F4, EGR1, ESR1, ETS1, FOS, FOXA1, GATA3, HNF4A, MITF, SOX2, STAT1, TFAP2C, TP53 [PAZAR, DoRothEA confidence D]; DEAF1, EBF1, ESR2, NFATC1, POU2F2, SPIB [ReMap, DoRothEA confidence D]